A KEGG organism pathway
Organism: Solimonas sp. K1W22B-7 (Prokaryotes > Bacteria > other Gammaproteobacteria > Solimonas)
Derived from the reference map by orthology, which does not show that the pathway is active here.
Only part of this genome's gene assignments is listed here.

Reactions:
- di-trans,poly-cis-Undecaprenyl diphosphate => di-trans,poly-cis-Undecaprenyl phosphate. di-trans,poly-cis-Undecaprenyl diphosphate + H2O <=> di-trans,poly-cis-Undecaprenyl phosphate + Orthophosphate (R05627, EC 3.6.1.27). Catalysed by undecaprenyl-diphosphatase: D0B54_22910.

The pathway described above: Teichoic acid biosynthesis - Solimonas sp. K1W22B-7
KEGG pathway sok00552
Class: Metabolism > Glycan biosynthesis and metabolism
